Lipid IV(A) biosynthesis in Lysobacter defluvii IMMIB APB-9 = DSM 18482

Class: Glycolipid biosynthesis. Proteins placed by automatic annotation (unreviewed entries).

Sub-pathway: lipid IV(A) from (3R)-3-hydroxytetradecanoyl-[acyl-carrier-protein] and UDP-N-acetyl-alpha-D-glucosamine
Step 1 of 6: acyl-[acyl-carrier-protein]--UDP-N-acetylglucosamine O-acyltransferase (EC 2.3.1.129). Genes: lpxA (N791_14275, A0A0A0M4U0)
  a (3R)-hydroxyacyl-[ACP] + UDP-N-acetyl-alpha-D-glucosamine = a UDP-3-O-[(3R)-3-hydroxyacyl]-N-acetyl-alpha-D-glucosamine + holo-[ACP] [RHEA:67812]
Step 2 of 6: UDP-3-O-acyl-N-acetylglucosamine deacetylase (EC 3.5.1.108). Genes: lpxC (N791_01135, A0A0A0MB56)
  a UDP-3-O-[(3R)-3-hydroxyacyl]-N-acetyl-alpha-D-glucosamine + H2O = a UDP-3-O-[(3R)-3-hydroxyacyl]-alpha-D-glucosamine + acetate [RHEA:67816]
Step 4 of 6: UDP-2,3-diacylglucosamine diphosphatase (EC 3.6.1.54). Genes: lpxH (N791_14465, A0A0A0M9L9)
  UDP-2-N,3-O-bis[(3R)-3-hydroxytetradecanoyl]-alpha-D-glucosamine + H2O = 2-N,3-O-bis[(3R)-3-hydroxytetradecanoyl]-alpha-D-glucosaminyl 1-phosphate + UMP + 2 H(+) [RHEA:25213]

Not placed at a step:
Other members. Genes: N791_03940 (A0A0A0M8A6)
